3-deoxy-D-manno-octulosonate biosynthesis in Dongibacter bovis

Class: Carbohydrate biosynthesis. Proteins placed by automatic annotation (unreviewed entries).

Sub-pathway: 3-deoxy-D-manno-octulosonate from D-ribulose 5-phosphate
Step 2 of 3: 3-deoxy-8-phosphooctulonate synthase (EC 2.5.1.55). Genes: kdsA (HF878_03625, A0A848B9E4)
  D-arabinose 5-phosphate + phosphoenolpyruvate + H2O = 3-deoxy-alpha-D-manno-2-octulosonate-8-phosphate + phosphate [RHEA:14053]
